One subsystem of EMBL GEMs Lacinutrix mariniflava AKS432, a genome-scale metabolic model of Lacinutrix mariniflava AKS432: 5 reactions and 4 genes.
The model file names no subsystems; reactions are grouped by the subsystem or pathway that their identifiers have in BiGG, VMH, KEGG or MetaCyc, so a group may be only a fragment of its pathway.

- 3-(4-Hydroxyphenyl)pyruvate + O2 → CO2 + Homogentisate in the cytosol. 4 Hydroxyphenylpyruvateoxygen oxidoreductase (EC 1.13.11.27), encoded by WP_055447498.1.
- O2 + Homogentisate → H+ + 4 Maleylacetoacetate in the cytosol. Homogentisateoxygen 1 2 oxidoreductase  decyclizing (EC 1.13.11.5), encoded by WP_055447499.1.
- 4 Maleylacetoacetate → 4 Fumarylacetoacetate in the cytosol. Maleylacetoacetate isomerase (EC 5.2.1.2), no gene assigned.
- H2O + 4 Fumarylacetoacetate → Acetoacetate + Fumarate + H+ in the cytosol. Fumarylacetoacetase (EC 3.7.1.2), encoded by WP_055446477.1.
- 2-Hydroxyhepta-2-4-dienedioate ⇌ 2-Oxohept-3-ene-1,7-dioate in the cytosol. 2-hydroxyhepta-2,4-diene-1,7-dioate isomerase, encoded by WP_055448835.1.

Genes: WP_055447498.1, WP_055446477.1, WP_055447499.1, WP_055448835.1

Subsystem: Tyrosine metabolism